# Exopolysaccharide biosynthesis - Flavobacteriaceae bacterium AU392
KEGG pathway fbq00543
Organism: Flavobacteriaceae bacterium AU392 (Prokaryotes > Bacteria > Bacteroidota > unclassified Flavobacteriaceae)
The steps and any description are KEGG's general ones. This genome's genes are matched to them by orthology.
Class: Metabolism > Glycan biosynthesis and metabolism

[Genes]
- D1817_12940: MBOAT family protein [K19294]
- D1817_03850: serine acetyltransferase [K00640; EC 2.3.1.30]
- D1817_12975: polysaccharide pyruvyl transferase family protein [K13665]
